Organism: Kitasatospora aureofaciens. Proteins placed by automatic annotation (unreviewed entries).

Sub-pathway: pyridoxine 5'-phosphate from D-erythrose 4-phosphate
Step 3 of 5: phosphoserine transaminase (EC 2.6.1.52). Genes: serC (HS99_0026010, A0A1E7N9Y4)
  4-(phosphooxy)-L-threonine + 2-oxoglutarate = (R)-3-hydroxy-2-oxo-4-phosphooxybutanoate + L-glutamate [RHEA:16573]
  O-phospho-L-serine + 2-oxoglutarate = 3-phosphooxypyruvate + L-glutamate [RHEA:14329]

Pathway: pyridoxine 5'-phosphate biosynthesis (cofactor biosynthesis) in Kitasatospora aureofaciens.
